Organism: Psychrobacter pasteurii. Proteins placed by automatic annotation (unreviewed entries).

Sub-pathway: L-seryl-tRNA(Sec) from L-serine and tRNA(Sec)
Step 1 of 1: serine--tRNA ligase (EC 6.1.1.11). Genes: serS (A1019T_02023, A0A1R4EHN6)
  tRNA(Sec) + L-serine + ATP = L-seryl-tRNA(Sec) + AMP + diphosphate + H(+) [RHEA:42580]
  tRNA(Ser) + L-serine + ATP = L-seryl-tRNA(Ser) + AMP + diphosphate + H(+) [RHEA:12292]

Pathway: selenocysteinyl-tRNA(Sec) biosynthesis (aminoacyl-trna biosynthesis) in Psychrobacter pasteurii.
